A KEGG organism pathway
Organism: Xenorhabdus taiwanensis (Prokaryotes > Bacteria > Enterobacteria > Xenorhabdus)
Genes are placed on KEGG's reference pathway by orthology. The organism may not use every step.
Only part of this genome's gene assignments is listed here.

Interactions and regulation (reference wiring, genes placed by orthology)
- Key: -> activation, -| inhibition, => induced expression, =| repressed expression, --- binding, -+- dissociation, ..> indirect effect, -/- lost interaction, ... state change.
- ptsI -> ptsH_2 (phosphorylation)
- ptsH_2 -> crr; the complex of TCT1_20890 [manZ] + manX; the complex of agaV + agaE + agaW (phosphorylation)
- crr is linked to D-Glucose 6-phosphate (relation type not given)
- The complex of TCT1_20890 [manZ] + manX is linked to D-Mannose 6-phosphate (relation type not given)
- crr is linked to Maltose 6'-phosphate/D-Glucose 6-phosphate (relation type not given)
- crr is linked to Arbutin 6-phosphate/Salicin 6-phosphate/6-Phospho-beta-D-glucosyl-(1,4)-D-glucose (relation type not given)
- The complex of agaV + agaE + agaW is linked to N-Acetyl-D-galactosamine 6-phosphate (relation type not given)
- crr is linked to N-Acetylmuramic acid 6-phosphate (relation type not given)
- crr is linked to alpha,alpha'-Trehalose 6-phosphate (relation type not given)
- D-Glucose is linked to crr (relation type not given)
- D-Mannose is linked to the complex of TCT1_20890 [manZ] + manX (relation type not given)
- fruK_1 is linked to beta-D-Fructose 1,6-bisphosphate (relation type not given)
- Maltose/D-Glucose is linked to crr (relation type not given)
- Arbutin/Salicin/Cellobiose is linked to crr (relation type not given)
- N-Acetyl-D-galactosamine is linked to the complex of agaV + agaE + agaW (relation type not given)
- Nitrogen is linked to ptsN (relation type not given)
- alpha,alpha-Trehalose is linked to crr (relation type not given)
- N-Acetylmuramate is linked to crr (relation type not given)

Genes
- fruK_1 (TCT1_26470): 1-phosphofructokinase [K00882; EC 2.7.1.56]
- agaV (TCT1_22740): N-acetylgalactosamine PTS system EIIB component [K02745; EC 2.7.1.-]
- agaW (TCT1_22730): N-acetylgalactosamine PTS system EIIC component [K02746]
- agaE (TCT1_22720): N-acetylgalactosamine PTS system EIID component [K02747]
- crr (TCT1_22900): sugar PTS system EIIA component [K02777; EC 2.7.1.-]
- ptsH_2 (TCT1_22880): phosphocarrier protein HPr [K02784]
- manX (TCT1_20870): mannose PTS system EIIAB component [K02794; EC 2.7.1.191]
- TCT1_20890: PTS mannose transporter subunit IID [K02796]
- ptsN (TCT1_03680): nitrogen PTS system EIIA component [K02806; EC 2.7.1.-]
- ptsI (TCT1_22890): phosphoenolpyruvate-protein phosphotransferase (PTS system enzyme I) [K08483; EC 2.7.3.9]

This pathway is Phosphotransferase system (PTS) - Xenorhabdus taiwanensis.
KEGG pathway xta02060
Class: Environmental Information Processing > Membrane transport
